Organism: Glossina morsitans morsitans. Proteins placed by automatic annotation (unreviewed entries).

Member: medium-chain acyl-CoA dehydrogenase (EC 1.3.8.7). Genes: D3TNV6
  a medium-chain 2,3-saturated fatty acyl-CoA + oxidized [electron-transfer flavoprotein] + H(+) = a medium-chain (2E)-enoyl-CoA + reduced [electron-transfer flavoprotein] [RHEA:14477]
Other members. Genes: GMOY011989 (A0A1D6UNQ3)

Pathway: mitochondrial fatty acid beta-oxidation (lipid metabolism) in Glossina morsitans morsitans.
